Organism: Lupinus albus
Source: MapMan bin assignment (PLAZA 5.0)

Dolichol-phosphate biosynthesis (4):
Lalb_Chr01g0002121, Lalb_Chr03g0027621, Lalb_Chr05g0211211, Lalb_Chr16g0376541

DPMS dolichol-phosphate-mannose synthase complex (4):
Lalb_Chr05g0225791, Lalb_Chr03g0041481, Lalb_Chr05g0218721, Lalb_Chr16g0384201

Dolichol-phosphate-glucose synthase (1):
Lalb_Chr10g0091651

Oligosaccharide precursor assembly (18):
Lalb_Chr01g0006811, Lalb_Chr01g0016531, Lalb_Chr01g0016541, Lalb_Chr02g0156411, Lalb_Chr04g0254441, Lalb_Chr04g0258171, Lalb_Chr04g0259801, Lalb_Chr04g0259811, Lalb_Chr05g0219701, Lalb_Chr06g0174621, Lalb_Chr07g0187551, Lalb_Chr12g0210581, Lalb_Chr19g0125371, Lalb_Chr21g0316601, Lalb_Chr22g0354091, Lalb_Chr22g0354111, Lalb_Chr25g0284911, Lalb_Chr25g0285811

Oligosaccharyl transferase (OST) complex (17):
Lalb_Chr24g0398551 Lalb_Chr02g0142241 Lalb_Chr21g0307811 Lalb_Chr01g0002691 Lalb_Chr03g0025801 Lalb_Chr21g0306131 Lalb_Chr02g0152551 Lalb_Chr16g0381071 Lalb_Chr05g0215751 Lalb_Chr22g0353961 Lalb_Chr06g0164871 Lalb_Chr14g0370251 Lalb_Chr14g0371791 Lalb_Chr24g0397351 Lalb_Chr11g0061411 Lalb_Chr08g0246501 Lalb_Chr21g0313961

Complex maturation (21):
Lalb_Chr01g0011281 Lalb_Chr01g0011771 Lalb_Chr02g0141721 Lalb_Chr02g0159851 Lalb_Chr03g0036841 Lalb_Chr04g0264631 Lalb_Chr05g0219201 Lalb_Chr05g0219841 Lalb_Chr06g0176531 Lalb_Chr07g0180671 Lalb_Chr08g0238101 Lalb_Chr08g0246871 Lalb_Chr09g0328341 Lalb_Chr10g0098361 Lalb_Chr13g0294221 Lalb_Chr13g0294231 Lalb_Chr13g0299921 Lalb_Chr16g0384751 Lalb_Chr16g0385411 Lalb_Chr17g0340741 Lalb_Chr18g0050361

Paucimannosidic formation (4):
Lalb_Chr01g0015731, Lalb_Chr10g0091891, Lalb_Chr20g0108241, Lalb_Chr21g0307331

MapMan bin: Protein modification > glycosylation > N-linked glycosylation
Identifier: 18.1.1
Parent bin: Protein modification > glycosylation
Child terms with annotated genes: Protein modification > glycosylation > N-linked glycosylation > dolichol-phosphate biosynthesis (4); Protein modification > glycosylation > N-linked glycosylation > DPMS dolichol-phosphate-mannose synthase complex (4); Protein modification > glycosylation > N-linked glycosylation > dolichol-phosphate-glucose synthase (ALG5) (1); Protein modification > glycosylation > N-linked glycosylation > dolichol-phosphate-linked oligosaccharide precursor assembly (18); Protein modification > glycosylation > N-linked glycosylation > oligosaccharyl transferase (OST) complex (17); Protein modification > glycosylation > N-linked glycosylation > complex N-glycan maturation (21); Protein modification > glycosylation > N-linked glycosylation > paucimannosidic N-glycan formation (4)
